Tetrahydrofolate interconversion in Solimonas aquatica

Class: One-carbon metabolism. Proteins placed by automatic annotation (unreviewed entries).

Member: glycine hydroxymethyltransferase (EC 2.1.2.1). Genes: glyA (SAMN04488038_113164, A0A1H9KLJ6)
  (6R)-5,10-methylene-5,6,7,8-tetrahydrofolate + glycine + H2O = (6S)-5,6,7,8-tetrahydrofolate + L-serine [RHEA:15481]
Member: methylenetetrahydrofolate reductase (NADH) (EC 1.5.1.54); methylenetetrahydrofolate reductase [NAD(P)H] (EC 1.5.1.20). Genes: SAMN04488038_102207 (A0A1H9BUE0)
  (6S)-5-methyl-5,6,7,8-tetrahydrofolate + NAD(+) = (6R)-5,10-methylene-5,6,7,8-tetrahydrofolate + NADH + H(+) [RHEA:19821]
Member: methylenetetrahydrofolate dehydrogenase (NADP(+)) (EC 1.5.1.5); methenyltetrahydrofolate cyclohydrolase (EC 3.5.4.9). Genes: folD (SAMN04488038_104219, A0A1H9DYY1)
  (6R)-5,10-methylene-5,6,7,8-tetrahydrofolate + NADP(+) = (6R)-5,10-methenyltetrahydrofolate + NADPH [RHEA:22812]
  (6R)-5,10-methenyltetrahydrofolate + H2O = (6R)-10-formyltetrahydrofolate + H(+) [RHEA:23700]
